# Biosynthesis of various plant secondary metabolites - Euhalothece natronophila
KEGG pathway enn00999
Organism: Euhalothece natronophila (Prokaryotes > Bacteria > Cyanobacteriota > Euhalothece)
Genes are placed on KEGG's reference pathway by orthology. The organism may not use every step.
Only part of this genome's gene assignments is listed here.
Class: Metabolism > Biosynthesis of other secondary metabolites

Reactions
  L-Methionine => S-Adenosyl-L-methionine. Orthophosphate + Diphosphate + S-Adenosyl-L-methionine <=> ATP + L-Methionine + H2O (R00177, EC 2.5.1.6). Catalysed by S-adenosylmethionine synthetase: FRE64_03625.
  cis-beta-D-Glucosyl-2-hydroxycinnamate => cis-2-Hydroxycinnamate. cis-beta-D-Glucosyl-2-hydroxycinnamate + H2O <=> cis-2-Hydroxycinnamate + D-Glucose (R04998, EC 3.2.1.21). Catalysed by beta-glucosidase: FRE64_12210.
